MapMan bin: Protein biosynthesis > mRNA quality control > NMD Nonsense-Mediated Decay > effector protein (SMG7)
Species: Vaccinium macrocarpon
Database: MapMan bin assignment (PLAZA 5.0)
Identifier: 17.3.2.6
Parent bin: Protein biosynthesis > mRNA quality control > NMD Nonsense-Mediated Decay

Genes assigned to this bin (2):
- vmacro04032
- vmacro07792
